L-lysine degradation via saccharopine pathway in Atlantisia rogersi

Class: Amino-acid degradation. Proteins placed by automatic annotation (unreviewed entries).

Other members. Genes: Aass (ATLROG_R03795, A0A7L3W543)
